Organism: Pontibacter oryzae. Proteins placed by automatic annotation (unreviewed entries).

Member: UDP-glucose 4-epimerase (EC 5.1.3.2). Genes: galE (D1627_11675, A0A399S356)
  UDP-alpha-D-glucose = UDP-alpha-D-galactose [RHEA:22168]

Pathway: galactose metabolism (carbohydrate metabolism) in Pontibacter oryzae.
